Organism: Spelaeicoccus albus. Proteins placed by automatic annotation (unreviewed entries).

Member: enoyl-[acyl-carrier-protein] reductase (NADH) (EC 1.3.1.9). Genes: BJY26_002811 (A0A7Z0D431)
  a 2,3-saturated acyl-[ACP] + NAD(+) = a (2E)-enoyl-[ACP] + NADH + H(+) [RHEA:10240]

Pathway: mycolic acid biosynthesis (lipid metabolism) in Spelaeicoccus albus.
